Glycine, serine and threonine metabolism - Neopusillimonas aromaticivorans
KEGG pathway narm00260
Organism: Neopusillimonas aromaticivorans (Prokaryotes > Bacteria > Betaproteobacteria > Neopusillimonas)
The steps and any description are KEGG's general ones. This genome's genes are matched to them by orthology.
Only part of this genome's gene assignments is listed here.
Class: Metabolism > Amino acid metabolism

Serine biosynthesis, glycerate-3P => serine (module M00020, partly present):
(1) 3-Phospho-D-glycerate <=> 3-Phosphonooxypyruvate. Reaction R01513.
(2) 3-Phosphonooxypyruvate <=> O-Phospho-L-serine. O-Phospho-L-serine + 2-Oxoglutarate <=> 3-Phosphonooxypyruvate + L-Glutamate (R04173, EC 2.6.1.52). Catalysed by phosphoserine aminotransferase: serC (N7E01_15445).
(3) O-Phospho-L-serine => L-Serine. O-Phospho-L-serine + H2O <=> L-Serine + Orthophosphate (R00582, EC 3.1.3.3). Catalysed by phosphoserine phosphatase: serB (N7E01_13330).

Further reactions:
L-Aspartate 4-semialdehyde => L-2,4-Diaminobutanoate. L-Glutamate + L-Aspartate 4-semialdehyde <=> 2-Oxoglutarate + L-2,4-Diaminobutanoate (R06977, EC 2.6.1.76). Catalysed by diaminobutyrate-2-oxoglutarate transaminase: ectB (N7E01_01105).
L-2,4-Diaminobutanoate => N(gamma)-Acetyldiaminobutyrate. L-2,4-Diaminobutanoate + Acetyl-CoA <=> N(gamma)-Acetyldiaminobutyrate + CoA (R06978, EC 2.3.1.178). Catalysed by L-2,4-diaminobutyric acid acetyltransferase: ectA (N7E01_01110).
L-Aspartate 4-semialdehyde <=> L-Homoserine. L-Homoserine + NAD+ <=> L-Aspartate 4-semialdehyde + NADH + H+ (R01773, EC 1.1.1.3). Catalysed by homoserine dehydrogenase: N7E01_01420.
L-Aspartate 4-semialdehyde <=> L-Homoserine. L-Homoserine + NADP+ <=> L-Aspartate 4-semialdehyde + NADPH + H+ (R01775, EC 1.1.1.3). Catalysed by homoserine dehydrogenase: N7E01_01420.
[Protein]-S8-aminomethyldihydrolipoyllysine + Tetrahydrofolate <=> Dihydrolipoylprotein + 5,10-Methylenetetrahydrofolate + Ammonia (R04125, EC 2.1.2.10). Catalysed by glycine cleavage system T protein (aminomethyltransferase): gcvT (N7E01_03865).
L-Serine => L-Tryptophan. L-Serine + Indoleglycerol phosphate <=> L-Tryptophan + D-Glyceraldehyde 3-phosphate + H2O (R02722, EC 4.2.1.20). Catalysed by tryptophan synthase beta chain: trpB (N7E01_13480).
2-Phospho-D-glycerate <=> 3-Phospho-D-glycerate (R01518, EC 5.4.2.11). Catalysed by 2,3-bisphosphoglycerate-dependent phosphoglycerate mutase: gpmA (N7E01_10775).

Other genes on the map:
gcvH (N7E01_03860): glycine cleavage system H protein [K02437]
